MapMan bin: External stimuli response > symbiont > symbiosis signalling pathway > LysM receptor kinase (NFR5/NFP)
Species: Aquilegia oxysepala
Database: MapMan bin assignment (PLAZA 5.0)
Identifier: 26.10.1.2
Parent bin: External stimuli response > symbiont > symbiosis signalling pathway

Genes assigned to this bin (2):
- Aqoxy2G03515
- Aqoxy5G01727
